Riemerella anatipestifer 20190121E1-3
=====================================

Carbohydrate-active enzymes of this genome, by CAZy family (locus or protein name [GenBank protein]).
Taxonomy ID: 34085
Lineage: cellular organisms; Bacteria; Pseudomonadati; FCB group; Bacteroidota/Chlorobiota group; Bacteroidota; Flavobacteriia; Flavobacteriales; Weeksellaceae; Riemerella
Glycoside Hydrolases (GH) in 9 proteins; GlycosylTransferases (GT) in 38 proteins; Carbohydrate Esterases (CE) in 2 proteins; Carbohydrate-Binding Modules (CBM) in 2 proteins

GH3 (1): J6M00_04010 [QYR03984.1]
GH24 (2): J6M00_00675 [QYR02964.1]; J6M00_11650 [QYR02785.1]
GH25 (1): J6M00_04810 [QYR03740.1]
GH37 (1): J6M00_09265 [QYR02361.1]
GH73 (1): J6M00_06575 [QYR01875.1]
GH73+CBM50+CBM50 (1): J6M00_01845 [QYR03186.1]
GH97 (1): J6M00_10775 [QYR02630.1]
GH171 (1): J6M00_09945 [QYR04021.1]
GT2 (18): J6M00_06690 [QYR01896.1]; J6M00_04630 [QYR03706.1]; J6M00_00835 [QYR02995.1]; J6M00_06420 [QYR01847.1]; J6M00_06930 [QYR01941.1]; J6M00_00350 [QYR02904.1]; J6M00_04110 (fragment) [QYR03985.1]; J6M00_00925 [QYR03011.1]; J6M00_04620 (fragment) [QYR03704.1]; J6M00_04115 (fragment) [QYR03612.1]; J6M00_08080 [QYR02145.1]; J6M00_03980 [QYR03588.1]; J6M00_03550 [QYR03508.1]; J6M00_00310 [QYR02896.1]; J6M00_04615 (fragment) [QYR03703.1]; J6M00_06885 [QYR01933.1]; J6M00_04065 [QYR03604.1]; J6M00_00380 [QYR02910.1]
GT4 (11): J6M00_04095 [QYR03609.1]; J6M00_08095 [QYR02148.1]; J6M00_08100 [QYR02149.1]; J6M00_00390 [QYR02912.1]; J6M00_08110 [QYR02151.1]; J6M00_11345 [QYR02727.1]; J6M00_06660 (fragment) [QYR01890.1]; J6M00_04005 (BshA) [QYR03593.1]; J6M00_04600 [QYR03700.1]; J6M00_04625 [QYR03705.1]; J6M00_05605 [QYR03885.1]
GT5 (1): J6M00_02240 (fragment) [QYR03258.1]
GT19 (1): J6M00_08220 (LpxB) [QYR02172.1]
GT28 (1): J6M00_05895 (MurG) [QYR03936.1]
GT30 (1): J6M00_07770 [QYR02086.1]
GT51 (2): J6M00_10880 (MtgA) [QYR02646.1]; J6M00_06740 [QYR01905.1]
GT119 (2): J6M00_07745 (RodA) [QYR02081.1]; J6M00_05900 [QYR03937.1]
GTnc (1): J6M00_10235 [QYR02529.1]
CE11 (1): J6M00_03170 [QYR03435.1]
CE14 (1): J6M00_05235 (Bshb1) [QYR03820.1]
CBM50+CBM50+CBM50 (1): J6M00_07415 [QYR02024.1]